Organism: Winkia neuii UMB0125, genome GCF_002860645.2 (Actinomycetota); 4 of 12 orthologous groups of one pathway present.

- CpaE, Flp/Tad pilus assembly ATPase CpaE/TadZ, contains N-terminal REC/TadZ_N domain (COG4963): CYJ20_RS03340 (WP_004806051.1, 389 aa)
- CpaF, Flp/Tad pilus assembly ATPase CpaF/TadA (COG4962): CYJ20_RS07650 (WP_040315291.1, 393 aa), CYJ20_RS10080 (WP_004807956.1, 373 aa)
- TadB, Flp/Tad pilus assembly platform protein TadB (COG4965): CYJ20_RS07645 (WP_004807556.1, 282 aa), CYJ20_RS10075 (WP_004807957.1, 305 aa)
- TadC, Flp/Tad pilus assembly platform protein TadC (COG2064): CYJ20_RS07640 (WP_004807557.1, 294 aa)
Not found in this genome: CpaA (COG4960), CpaB (COG3745), CpaC (COG4964), Flp (COG3847), RcpB (COG6008), TadD (COG5010), TadE (COG4961), TadF (COG6007)

Pathway or system: Flp/Tad pili.
